Organism: Halarchaeum sp. CBA1220, genome GCF_003721175.2 (Euryarchaeota); 3 of 7 orthologous groups of one pathway present.

- Dcd, dCTP deaminase (COG0717; EC 3.5.4.13): EFA46_RS04680 (WP_123074406.1, 158 aa), EFA46_RS05855 (WP_123074196.1, 202 aa)
- ThyX, Thymidylate synthase, FAD-dependent (COG1351; EC 2.1.1.148): EFA46_RS08980 (WP_123076537.1, 247 aa)
- Tmk, Thymidylate kinase (COG0125; EC 2.7.4.9): EFA46_RS02085 (WP_123075216.1, 194 aa)
Not found in this genome: NrdD (COG1328), Dut (COG0756), Dut2 (COG4508), ThyA (COG0207)

Pathway or system: Thymidylate biosynthesis.
